Carbohydrate-active enzymes of one genome, by CAZy family (locus or protein name [GenBank protein]).
GlycosylTransferases (GT) in 5 proteins; Carbohydrate-Binding Modules (CBM) in 1 proteins

GT2 (1): OsV5_035f (possible fragment) [ABY27816.1]
GT4 (3): OsV5_012r (probable fragment) [ABY27793.1]; OsV5_020r [ABY27801.1]; OsV5_252r (fragment) [ABY28032.1]
GT34 (1): OsV5_033r (fragment) [ABY27814.1]
CBM47 (1): OsV5_162f [ABY27943.1]

This is Ostreococcus virus OsV5.